1-deoxy-D-xylulose 5-phosphate biosynthesis in Mycetocola miduiensis

Class: Metabolic intermediate biosynthesis. Proteins placed by automatic annotation (unreviewed entries).

Sub-pathway: 1-deoxy-D-xylulose 5-phosphate from D-glyceraldehyde 3-phosphate and pyruvate
Step 1 of 1: 1-deoxy-D-xylulose-5-phosphate synthase (EC 2.2.1.7). Genes: dxs (SAMN05216219_2430, A0A1I5CMX5)
  D-glyceraldehyde 3-phosphate + pyruvate + H(+) = 1-deoxy-D-xylulose 5-phosphate + CO2 [RHEA:12605]
